Isoleucine, leucine, valine biosynthesis in Spartinivicinus ruber S2-4-1H

Genome GCF_011009015.1 (Gammaproteobacteria); 10 of 11 orthologous groups present.

- IlvA, Threonine deaminase (COG1171; EC 4.3.1.19): G4Y78_RS01490 (WP_163830981.1, 507 aa), G4Y78_RS27845 (WP_163836200.1, 312 aa)
- IlvB, Acetolactate synthase large subunit (COG0028; EC 2.2.1.6): G4Y78_RS01290 (WP_163830917.1, 578 aa), G4Y78_RS10045 (WP_163832892.1, 593 aa), G4Y78_RS10880 (WP_163833042.1, 558 aa), G4Y78_RS21000 (WP_163834860.1, 553 aa), G4Y78_RS25660 (WP_163835780.1, 574 aa)
- IlvH, Acetolactate synthase small subunit (COG0440; EC 2.2.1.6): G4Y78_RS25655 (WP_163835778.1, 164 aa)
- IlvC, Ketol-acid reductoisomerase (COG0059; EC 1.1.1.86): G4Y78_RS25650 (WP_163835771.1, 489 aa)
- IlvD, Dihydroxyacid dehydratase (COG0129; EC 4.2.1.9): G4Y78_RS03220 (WP_163831609.1, 609 aa), G4Y78_RS03510 (WP_163831703.1, 616 aa)
- LeuA, Isopropylmalate synthase (COG0119; EC 2.3.3.13): G4Y78_RS05385 (WP_230425702.1, 557 aa), G4Y78_RS07380 (WP_163832421.1, 515 aa), G4Y78_RS15555 (WP_163833897.1, 304 aa)
- LeuC, 3-isopropylmalate dehydratase large subunit (COG0065; EC 4.2.1.33): G4Y78_RS18835 (WP_163834493.1, 473 aa)
- LeuD, 3-isopropylmalate dehydratase small subunit (COG0066; EC 4.2.1.33): G4Y78_RS18830 (WP_163834492.1, 215 aa)
- IlvE, Branched-chain amino acid aminotransferase (COG0115; EC 2.6.1.42): G4Y78_RS15590 (WP_163833904.1, 282 aa), G4Y78_RS24655 (WP_163835531.1, 307 aa)
- AspB, Alanine aminotransferase (COG0436; EC 2.6.1.2): G4Y78_RS13310 (WP_163833481.1, 404 aa), G4Y78_RS20560 (WP_178124478.1, 390 aa), G4Y78_RS28405 (WP_163836299.1, 385 aa)
Not found in this genome: TyrB (COG1448)
